AGORA2 Streptococcus peroris ATCC 700780, a genome-scale metabolic model of Streptococcus peroris ATCC 700780: subsystems with one or two reactions

- 2-Hydroxymuconate ⇌ 4-Oxalocrotonate in the cytosol. 4-oxalocrotonate tautomerase (EC 5.3.2.6), encoded by g.3605.peg.986.
Subsystem: Benzoate degradation

- 4-Aminobutanal + H2O + NAD+ → 4-Aminobutanoate + 2 H+ + NADH in the cytosol. Aminobutyraldehyde Dehydrogenase (EC 1.2.1.-, 1.2.1.19, 1.2.1.3), encoded by g.3605.peg.630.
Subsystem: Beta-alanine metabolism

- (S)-2-Acetolactate + H+ → (R)-Acetoin + CO2 in the cytosol. acetolactate decarboxylase (EC 4.1.1.5), encoded by g.3605.peg.390.
- (R)-Acetoin + CoA + NAD+ ⇌ Acetaldehyde + Acetyl-CoA + H+ + NADH in the cytosol. acetoin dehydrogenase complex (EC 2.3.1.190), encoded by g.3605.peg.200 and g.3605.peg.61 and g.3605.peg.339 and g.3605.peg.415.
Subsystem: Butanoate metabolism

- acyl carrier protein + Acetyl-CoA ⇌ Acetyl-ACP + CoA in the cytosol. Acetyl Coenzyme A Acp Transacylase (EC 2.3.1.38), encoded by g.3605.peg.326 and g.3605.peg.464.
- acyl carrier protein + Malonyl-CoA ⇌ CoA + Malonyl-[acyl-carrier protein] in the cytosol. Malonyl Coenzyme A-Acp Transacylase (EC 2.3.1.85), encoded by g.3605.peg.971.
Subsystem: Fatty acid oxidation

- Holocarboxylase (biotin covalent bound to Lys residue of apoC) + ATP + Bicarbonate → ADP + Carboxybiotin-carboxyl-carrier protein + H+ + phosphate in the cytosol. biotin-carboxyl-carrier-protein:carbon-dioxide ligase (ADP-forming), encoded by unknown gene and g.3605.peg.130 and g.3605.peg.243 and g.3605.peg.348.
Subsystem: Biotin metabolism

- Coproporphyrinogen III + 2 H+ + O2 → 2 CO2 + 2 H2O + Protoporphyrinogen IX in the cytosol. Coproporphyrinogen Oxidase (O2 Required) (EC 1.3.3.3), encoded by g.3605.peg.631.
- Fe2+ + Protoporphyrin → 2 H+ + Protoheme in the cytosol. Ferrochelatase, Cytosol, encoded by g.3605.peg.138.
Subsystem: Heme synthesis

- N-Formimidoyl-L-glutamate + H2O + H+ → Formamide + L-glutamate in the cytosol. formimidoylglutamase (EC 3.5.3.8), encoded by g.3605.peg.1521.
- H+ + L-histidine → CO2 + Histamine in the cytosol. Histidine Decarboxylase (EC 4.1.1.22, 4.1.1.28), encoded by g.3605.peg.296.
Subsystem: Histidine metabolism

- Fumarate + Ubiquinol-8 → Ubiquinone-8 + Succinate in the cytosol. fumarate reductase (EC 1.3.99.1), no gene assigned.
- ITP(3-) + Oxaloacetate → CO2 + IDP(3-) + Phosphoenolpyruvate in the cytosol. ITP oxaloacetate carboxy lyase adding ITP phosphoenolpyruvate forming, irreversible, encoded by g.3605.peg.226.
Subsystem: Citric acid cycle

- dTTP + D-Glucose 1-phosphate + H+ → dTDP-glucose(2-) + Diphosphate in the cytosol. Glucose-1-Phosphate Thymidylyltransferase (EC 2.7.7.24), encoded by g.3605.peg.1445.
- dTDP-glucose(2-) → dTDP-4-dehydro-6-deoxy-alpha-D-glucose(2-) + H2O in the cytosol. DTDPglucose 4, 6-Dehydratase (EC 4.2.1.46), encoded by g.3605.peg.1307.
Subsystem: Nucleotide sugar metabolism

- D-Galactarate → 5-Dehydro-4-deoxy-D-glucarate + H2O in the cytosol. galactarate dehydratase (EC 4.2.1.42), encoded by g.3605.peg.1307.
Subsystem: Ascorbate and aldarate metabolism

- ATP + L-glutamate + tRNA (Glu) → AMP + L-Glutamyl-tRNA(Glu) + Diphosphate in the cytosol. Glutamyl-tRNA synthetase (EC 6.1.1.17), encoded by g.3605.peg.1401.
Subsystem: tRNA Charging

- CO2 + H2O ⇌ H+ + Bicarbonate in the cytosol. Carboxylic Acid Dissociation (EC 4.2.1.1), encoded by g.3605.peg.1556.
- Hydrogen peroxide + H+ + NADH ⇌ 2 H2O + NAD+ in the cytosol. NADH peroxidase, encoded by g.3605.peg.951 or g.3605.peg.951.
Subsystem: Miscellaneous

- H2O + Isochorismate → 2,3-Dihydro-2,3-dihydroxybenzoate + Pyruvate in the cytosol. isochorismatase (EC 3.3.2.1), encoded by g.3605.peg.990.
Subsystem: Biosynthesis of siderophore group nonribosomal peptides

- CTP + 3-Deoxy-D-manno-2-octulosonate → CMP-3-deoxy-D-manno-octulosonate + Diphosphate in the cytosol. 3-deoxy-manno-octulosonate cytidylyltransferase (EC 2.7.7.38), encoded by g.3605.peg.1164.
- dTDP-4-dehydro-6-deoxy-L-mannose(2-) + H+ + NADPH ⇌ dTDP-L-rhamnose + NADP+ in the cytosol. dTDP-4-dehydrorhamnose reductase, reversible (EC 1.1.1.133), encoded by g.3605.peg.1237 or g.3605.peg.1237.
Subsystem: Lipopolysaccharide biosynthesis

- L-cysteate(1-) + H+ → CO2 + Taurine in the cytosol. 3-Sulfoalanine Carboxy-Lyase (EC 4.1.1.15, 4.1.1.29), encoded by g.3605.peg.660.
Subsystem: Taurine and hypotaurine metabolism

- H+ + Oxaloacetate → CO2 + Pyruvate in the cytosol. Oxaloacetate Decarboxylase (EC 1.1.1.38, 1.1.1.40, 4.1.1.-, 4.1.1.3), encoded by g.3605.peg.719.
- ATP + D-glycerate → 3-Phospho-D-glycerate + ADP + H+ in the cytosol. ATP:(R)-Glycerate 3-Phosphotransferase Ec:2.7.1.31, encoded by g.3605.peg.460.
Subsystem: Unassigned

- 2-phosphonatoglycolate(3-) + H2O → glycolate + phosphate in the cytosol. Phosphoglycolate Phosphatase (EC 3.1.3.18), encoded by g.3605.peg.1132.
Subsystem: Glyoxylate and dicarboxylate metabolism

- H2O + Diphosphate → H+ + 2 phosphate in the cytosol. Inorganic Diphosphatase (EC 3.6.1.1), encoded by g.3605.peg.532.
Subsystem: Oxidative phosphorylation

- H2O + Raffinose → D-Fructose + Melibiose in the cytosol. raffinose hydrolyzing enzyme (EC 3.2.1.26), encoded by g.3605.peg.553.
Subsystem: Plant polysaccharide degradation

- NAD+ + All-trans-Retinol ⇌ H+ + NADH + All-trans-Retinal in the cytosol. Retinol Dehydrogenase (All-Trans) (EC 1.1.1.1, 1.1.1.105), encoded by g.3605.peg.1436 or g.3605.peg.1015.
Subsystem: Vitamin A metabolism

- ATP + Lipoate ⇌ lipoyl-AMP(1-) + Diphosphate in the cytosol. RE1944 (EC 2.3.1.65), encoded by g.3605.peg.394.
Subsystem: Lipoate metabolism

- H2O + Se-Adenosylselenohomocysteine → Adenosine + Selenohomocysteine in the cytosol. Se-Adenosylselenohomocysteine Hydrolase (EC 3.3.1.1), encoded by g.3605.peg.990.
Subsystem: Selenoamino acid metabolism

- 2 H+ + 2 superoxide → Hydrogen peroxide + O2 in the cytosol. Superoxide Dismutase (EC 1.15.1.1), encoded by g.3605.peg.572.
- Hydrogen peroxide + Reduced thioredoxin → 2 H2O + Oxidized thioredoxin in the cytosol. hydrogen peroxide reductase (thioredoxin) (EC 1.11.1.7), encoded by g.3605.peg.1582.
Subsystem: ROS detoxification

- H2O + Peptide-L-methionine + Oxidized thioredoxin ⇌ Peptide-L-methionine (R)-S-oxide + Reduced thioredoxin in the cytosol. Peptide-methionine thioredoxin-disulfide S-oxidoreductase, encoded by g.3605.peg.250 or g.3605.peg.263.
Subsystem: Others

- H+ + NADPH + Oxidized thioredoxin ⇌ NADP+ + Reduced thioredoxin in the cytosol. Thioredoxin reductase (EC 1.8.1.9), encoded by g.3605.peg.738 or g.3605.peg.762.
- 2 Reduced glutathione + thiosulfate(2-) ⇌ Oxidized glutathione + Hydrogen sulfide + Sulfite in the cytosol. Thiosulfate thiol sulfurtransferase, encoded by g.3605.peg.334.
Subsystem: Sulfur metabolism

- N-[(R)-pantothenoyl]-L-cysteinate + ATP ⇌ N-((R)-4-Phosphopantothenoyl)-L-cysteine + ADP + H+ in the cytosol. ATP:Pantothenate 4-Phosphotransferase (EC 2.7.1.33), encoded by g.3605.peg.329.
Subsystem: CoA catabolism

- NAD+ + 5beta-cholestane-3alpha,7alpha,26-triol ⇌ H+ + NADH + 3alpha,7alpha-dihydroxy-5beta-cholestan-26-al in the cytosol. Alcohol Dehydrogenase Bile Acid Biosynthesis, encoded by g.3605.peg.1015 or g.3605.peg.1436.
Subsystem: Bile acid synthesis